# Styrene degradation - Pyramidobacter sp. YE332
KEGG pathway pyy00643
Organism: Pyramidobacter sp. YE332 (Prokaryotes > Bacteria > Synergistota > Pyramidobacter)
The steps and any description are KEGG's general ones. This genome's genes are matched to them by orthology.
Class: Metabolism > Xenobiotics biodegradation and metabolism

## Reactions
  Acrylamide => Acrylic acid. Acrylic acid + Ammonia <=> Acrylamide + H2O (R05551, EC 3.5.1.4). Catalysed by amidase: RAH42_00570, RAH42_02945, RAH42_11755.
  2-Phenylacetamide => Phenylacetic acid. 2-Phenylacetamide + H2O <=> Phenylacetic acid + Ammonia (R02540, EC 3.5.1.4). Catalysed by amidase: RAH42_00570, RAH42_02945, RAH42_11755.
